Ribosome 30S subunit in Rickettsia prowazekii Madrid E

Genome GCF_000195735.1 (Alphaproteobacteria); 21 of 21 orthologous groups present.

- RpsA, Ribosomal protein S1 (COG0539): RP_RS02620 (WP_004599077.1, 568 aa)
- RpsB, Ribosomal protein S2 (COG0052): RP_RS00430 (WP_004596525.1, 296 aa)
- RpsC, Ribosomal protein S3 (COG0092): RP_RS03315 (WP_004596205.1, 217 aa)
- RpsD, Ribosomal protein S4 or related protein (COG0522): RP_RS01745 (WP_004597472.1, 205 aa)
- RpsE, Ribosomal protein S5 (COG0098): RP_RS03260 (WP_004596227.1, 175 aa)
- RpsF, Ribosomal protein S6 (COG0360): RP_RS00195 (WP_004596645.1, 121 aa)
- RpsG, Ribosomal protein S7 (COG0049): RP_RS00665 (WP_004597175.1, 160 aa)
- RpsH, Ribosomal protein S8 (COG0096): RP_RS03275 (WP_004596222.1, 132 aa)
- RpsI, Ribosomal protein S9 (COG0103): RP_RS01190 (WP_004598550.1, 161 aa)
- RpsJ, Ribosomal protein S10 (COG0051): RP_RS03350 (WP_004596198.1, 105 aa)
- RpsK, Ribosomal protein S11 (COG0100): RP_RS03230 (WP_004596242.1, 127 aa)
- RpsL, Ribosomal protein S12 (COG0048): RP_RS00660 (WP_004597174.1, 129 aa)
- RpsM, Ribosomal protein S13 (COG0099): RP_RS03235 (WP_004596237.1, 125 aa)
- RpsN, Ribosomal protein S14 (COG0199): RP_RS03280 (WP_004596221.1, 101 aa)
- RpsO, Ribosomal protein S15P/S13E (COG0184): RP_RS02530 (WP_004597748.1, 91 aa)
- RpsP, Ribosomal protein S16 (COG0228): RP_RS04515 (WP_004596731.1, 111 aa)
- RpsQ, Ribosomal protein S17 (COG0186): RP_RS03300 (WP_004596215.1, 77 aa)
- RpsR, Ribosomal protein S18 (COG0238): RP_RS00200 (WP_004596642.1, 95 aa)
- RpsS, Ribosomal protein S19 (COG0185): RP_RS03325 (WP_004596203.1, 92 aa)
- RpsT, Ribosomal protein S20 (COG0268): RP_RS03215 (WP_004596248.1, 90 aa)
- RpsU, Ribosomal protein S21 (COG0828): RP_RS03120 (WP_004599167.1, 66 aa)
